Organism: Hominimerdicola alba SY3. Proteins placed by automatic annotation (unreviewed entries).

Sub-pathway: propanoate from L-threonine
Step 1 of 4: threonine ammonia-lyase (EC 4.3.1.19). Genes: RASY3_04995 (A0A011V1G8)
  L-threonine = 2-oxobutanoate + NH4(+) [RHEA:22108]

Pathway: L-threonine degradation via propanoate pathway (amino-acid degradation) in Hominimerdicola alba SY3.
